Glycine biosynthesis in Peptoclostridium litorale DSM 5388

Class: Amino-acid biosynthesis. Proteins placed by automatic annotation (unreviewed entries).

Sub-pathway: glycine from L-serine
Step 1 of 1: glycine hydroxymethyltransferase (EC 2.1.2.1). Genes: glyA (CLIT_10c00900, A0A069REZ0)
  (6R)-5,10-methylene-5,6,7,8-tetrahydrofolate + glycine + H2O = (6S)-5,6,7,8-tetrahydrofolate + L-serine [RHEA:15481]
